Glutamate and glutamine metabolism

Organism: Dictyostelium discoideum
Source: Reactome R-DDI-8964539; GO: obsolete L-amino acid metabolic process (GO:0170033)

Inferred computationally, by protein orthology, from the curated human pathway; names of forms and residue numbers follow that pathway's proteins.

Evidence (PubMed): 2205732, 371355, 1094924

Parent pathway: Amino acid and derivative metabolism

Steps, following the curated links (steps without a link are placed after those that make their inputs):

(1) PYCR1 decamer reduces (S)-1-pyrroline-5-carboxylate to L-Pro
Inputs: 1PYR-5COOH + 2 H+ + NADH
Outputs: L-Pro + NAD
Takes place in: mitochondrial matrix
Catalyst: PYCR1 decamer, pyrroline-5-carboxylate reductase activity (EC 1.5.1.2)
Where:
  1PYR-5COOH = (S)-1-pyrroline-5-carboxylate
  L-Pro = L-proline zwitterion
  PYCR1 decamer = complex of 10 Homologues of PYCR1
  Homologues of PYCR1 = any of PYCR1, pycr2
Evidence (PubMed): 16730026, 23024808, 19648921
Next: step 2

(2) H2O + L-glutamate + NAD(+) => 2-oxoglutarate + H(+) + NADH + NH4(+)
Inputs: L-Glu + H2O + NAD(P)+
Outputs: 2OG + NH4+ + H+ + NAD(P)H
Takes place in: mitochondrial matrix
Catalyst: GLUD hexamer, L-glutamate dehydrogenase [NAD(P)+] activity (EC 1.4.1.3)
Activated by: ADP
Inhibited by: GTP
Where:
  L-Glu = L-glutamate(1-)
  NAD(P)+ = any of NAD, NADP+
  2OG = 2-oxoglutarate(2-)
  NAD(P)H = any of NADH, NADPH
  GLUD hexamer = complex of 6 GLUD1
Evidence (PubMed): 11903050, 429360, 12054821

(3) GOT2 transaminates OA and L-Glu
Inputs: OA + L-Glu
Outputs: 2OG + L-Asp
Takes place in: mitochondrial matrix
Catalyst: GOT2 dimer, L-aspartate:2-oxoglutarate transaminase activity (EC 2.6.1.1)
Where:
  OA = oxaloacetate(2-)
  L-Asp = L-aspartate(1-)
  GOT2 dimer = complex of 2 PXLP-K279-GOT2 (aatA)
  PXLP-K279-GOT2 (aatA): with N6-pyridoxal phosphate-L-lysine at 279
Evidence (PubMed): 26902786, 31422819, 4052435
Follows, from another pathway: SLC25A18,22 import L-Glu, H+ (in SLC-mediated transport of neurotransmitters); SLC25A12,13 exchange L-Glu and L-Asp (in Malate-aspartate shuttle)
Leads on, in another pathway, to: SLC25A12,13 exchange L-Glu and L-Asp (in Malate-aspartate shuttle); Exchange of cytosolic 2-oxoadipate for mitochondrial 2-oxoglutarate (in Lysine catabolism)

(4) 2-oxoglutarate + L-ornithine => L-glutamate + L-glutamate 5-semialdehyde
Inputs: 2OG + L-Orn
Outputs: L-Glu5S + L-Glu
Takes place in: mitochondrial matrix
Catalyst: OAT hexamer, L-ornithine transaminase activity (EC 2.6.1.13)
Where:
  L-Orn = L-ornithinium(1+)
  L-Glu5S = L-glutamic 5-semialdehyde zwitterion
  OAT hexamer = complex of 6 oatA {N6-pyridoxal phosphate-L-lysine at 292}
Evidence (PubMed): 9514741, 1737786, 6819292
Follows, from another pathway: L-citrulline(in) + L-ornithine(out) + H(+)(in) = L-citrulline(out) + L-ornithine(in) + H(+)(out) (in Urea cycle)

(5) L-glutamate + L-glutamate 5-semialdehyde => 2-oxoglutarate + L-ornithine
Inputs: L-Glu5S + L-Glu
Outputs: 2OG + L-Orn
Takes place in: mitochondrial matrix
Catalyst: OAT hexamer, L-ornithine transaminase activity (EC 2.6.1.13)
Evidence (PubMed): 1737786

(6) 2-oxoglutarate + H(+) + NADH + NH4(+) => H2O + L-glutamate + NAD(+)
Inputs: 2OG + NH4+ + H+ + NAD(P)H
Outputs: L-Glu + H2O + NAD(P)+
Takes place in: mitochondrial matrix
Catalyst: GLUD hexamer, L-glutamate dehydrogenase [NAD(P)+] activity (EC 1.4.1.3)
Activated by: ADP
Inhibited by: GTP
Evidence (PubMed): 11903050, 429360, 12054821

(7) glutamine + pyruvate => 2-oxoglutaramate + alanine
Inputs: L-Gln + PYR
Outputs: L-Ala + 2OGA
Takes place in: cytosol
Catalyst: PXLP-KYAT1 dimer, L-glutamine:pyruvate transaminase activity (EC 2.6.1.15)
Where:
  L-Gln = L-glutamine zwitterion
  PYR = pyruvate
  L-Ala = L-alanine zwitterion
  2OGA = 2-oxoglutaramate
  PXLP-KYAT1 dimer = complex of 2 PXLP-K247-KYAT1 (ccbl)
  PXLP-K247-KYAT1 (ccbl): with N6-pyridoxal phosphate-L-lysine at 247
Evidence (PubMed): 8294935, 19338303, 7883047, 15364907

(8) PYCR2 decamer reduces (S)-1-pyrroline-5-carboxylate to L-Pro
Inputs: NADPH + 1PYR-5COOH + 2 H+
Outputs: L-Pro + NADP+
Takes place in: cytosol
Catalyst: PYCR2 decamer, pyrroline-5-carboxylate reductase activity (EC 1.5.1.2)
Where:
  PYCR2 decamer = complex of 10 Homologues of PYCR2
  Homologues of PYCR2 = any of pycr1(2-320), PYCR2
Evidence (PubMed): 25865492, 9514741, 23024808, 2722838

(9) (S)-1-pyrroline-5-carboxylate + NADPH + H+ => L-Pro + NADP+
Inputs: NADPH + 1PYR-5COOH + 2 H+
Outputs: L-Pro + NADP+
Takes place in: cytosol
Catalyst: PYCR3 decamer, pyrroline-5-carboxylate reductase activity (EC 1.5.1.2)
Where:
  PYCR3 decamer = complex of 10 pycr1(2-274)
Evidence (PubMed): 23024808, 2722838

Participating genes (6): aatA, ccbl, gluD, oatA, pycr1, pycr2